Dimethylallyl diphosphate biosynthesis in Zunongwangia atlantica 22II14-10F7

Class: Isoprenoid biosynthesis. Proteins placed by automatic annotation (unreviewed entries).

Other members. Genes: IIF7_01980 (A0A1Y1T8V0)
